# Cellular respiration > oxidative phosphorylation > NADH dehydrogenase complex > non-core modules > alpha subcomplex > component NDUFA6

Organism: Ceratophyllum demersum
Source: MapMan bin assignment (PLAZA 5.0)

Genes assigned to this bin (1):
- CDE04G1620

Identifier: 2.4.1.4.1.5
Parent bin: Cellular respiration > oxidative phosphorylation > NADH dehydrogenase complex > non-core modules > alpha subcomplex
